Pathway: ABC transporters - Actinoplanes missouriensis
KEGG pathway ams02010
Organism: Actinoplanes missouriensis (Prokaryotes > Bacteria > Actinomycetota > Actinoplanes)
The steps and any description are KEGG's general ones. This genome's genes are matched to them by orthology.
Class: Environmental Information Processing > Membrane transport

[Interactions and regulation (reference wiring, genes placed by orthology)]
Orthophosphate is linked to the complex of AMIS_76880 [pstB] + AMIS_76890 [pstA] + AMIS_76900 [pstC] + AMIS_55730 [pstS]/AMIS_76910 [pstS] (relation type not given).
Teichoic acid is linked to the complex of AMIS_4040 [tagH] + AMIS_4050 [tagG] (relation type not given).
Taurine is linked to the complex of AMIS_44870 [tauB] + AMIS_44890 [tauC] + AMIS_44880 [tauA] (relation type not given).
Alkanesulfonate is linked to the complex of AMIS_39630 [ssuB]/AMIS_73420 [ssuB] + AMIS_39640 [ssuC]/AMIS_73430 [ssuC] + AMIS_39650 [ssuA]/AMIS_73410 [ssuA] (relation type not given).
Lipo-oligosaccharide is linked to the complex of AMIS_12260 [nodI] + AMIS_12270 [nodJ]/AMIS_12280 [nodJ] (relation type not given).
Hemine is linked to the complex of AMIS_28510 [hrtA] + AMIS_28500 [hrtB] (relation type not given).
Oleandomycin is linked to the complex of AMIS_58540 [oleC4] + AMIS_58550 [oleC5] (relation type not given).
Spermidine/Putrescine is linked to the complex of AMIS_37610 [potA] + AMIS_37630 [potB] + AMIS_37640 [potC] + AMIS_24380 [potD]/AMIS_37620 [potD] (relation type not given).
Molybdate is linked to the complex of AMIS_24870 [modC] + AMIS_24880 [modB] + AMIS_24890 [modA] (relation type not given).
L-Glutamate is linked to the complex of AMIS_69050 [gluA] + AMIS_69080 [gluD] + AMIS_69070 [gluC] + AMIS_69060 [gluB] (relation type not given).
2-Aminoethylphosphonate is linked to the complex of AMIS_59650 [phnV] + AMIS_59630 [phnT] + AMIS_59620 [phnS] + AMIS_59640 [phnU] (relation type not given).
Maltose/Maltodextrin is linked to AMIS_3980 [msmX]/AMIS_77290 [msmX] (relation type not given).
Betaine/Choline/L-Proline is linked to the complex of AMIS_51510 [opuA] + AMIS_51490 [opuBD]/AMIS_51500 [opuBD] + AMIS_51480 [opuC] (relation type not given).
Galactose oligosaccharide/Cyclomaltodextrin/Maltodextrin is linked to the complex of AMIS_3980 [msmX]/AMIS_77290 [msmX] + AMIS_61440 [ganQ] + AMIS_61450 [ganP] + AMIS_61460 [cycB] (relation type not given).
L-Valine/L-Leucine/L-Isoleucine is linked to the complex of AMIS_15800 [livF] group (AMIS_15800 [livF], AMIS_56860 [livF], AMIS_57350 [livF], AMIS_59710 [livF], AMIS_63290 [livF], AMIS_73790 [livF]) + AMIS_15790 [livG] group (AMIS_15790 [livG], AMIS_56870 [livG], AMIS_59700 [livG], AMIS_63280 [livG], AMIS_73780 [livG]) + AMIS_15780 [livM] group (AMIS_15780 [livM], AMIS_56840 [livM], AMIS_63270 [livM], AMIS_73810 [livM]) + AMIS_15770 [livH] group (AMIS_15770 [livH], AMIS_56850 [livH], AMIS_63260 [livH], AMIS_73800 [livH]) + AMIS_15810 [livK] group (AMIS_15810 [livK], AMIS_56880 [livK], AMIS_59680 [livK], AMIS_63250 [livK], AMIS_73820 [livK]) (relation type not given).
Melibiose/Raffinose/Isomaltotriose is linked to the complex of AMIS_3980 [msmX]/AMIS_77290 [msmX] + AMIS_26320 [msmG] group (AMIS_26320 [msmG], AMIS_32470 [msmG], AMIS_37290 [msmG], AMIS_37770 [msmG], AMIS_47120 [msmG], AMIS_59970 [msmG], AMIS_8260 [msmG]) + AMIS_26310 [msmF] group (AMIS_26310 [msmF], AMIS_32480 [msmF], AMIS_37280 [msmF], AMIS_37760 [msmF], AMIS_47130 [msmF], AMIS_59980 [msmF], AMIS_8250 [msmF]) + AMIS_26340 [msmE] group (AMIS_26340 [msmE], AMIS_32490 [msmE], AMIS_37270 [msmE], AMIS_37750 [msmE], AMIS_47140 [msmE], AMIS_59990 [msmE], AMIS_8240 [msmE]) (relation type not given).
Mannitol/D-Sorbitol is linked to AMIS_3980 [msmX]/AMIS_77290 [msmX] (relation type not given).
D-Methionine is linked to the complex of AMIS_55250 [metN] + AMIS_55240 [metI] + AMIS_55230 [metQ] (relation type not given).
Sucrose/Maltose/alpha,alpha-Trehalose is linked to the complex of AMIS_51260 [aglE] + AMIS_3980 [msmX]/AMIS_77290 [msmX] + AMIS_51280 [aglG] + AMIS_51270 [aglF] (relation type not given).
Aldotetraouronic acid is linked to the complex of AMIS_10020 [lplC]/AMIS_29750 [lplC] + AMIS_10010 [lplB]/AMIS_29740 [lplB] + AMIS_10000 [lplA]/AMIS_29760 [lplA] (relation type not given).
Oligopeptide is linked to the complex of AMIS_7090 [oppF] + AMIS_7080 [oppD] + AMIS_7070 [oppC] + AMIS_7060 [oppB] + AMIS_7050 [oppA] (relation type not given).
N-Acetyl-D-glucosamine is linked to the complex of AMIS_16980 [ngcG]/AMIS_23480 [ngcG] + AMIS_16970 [ngcF]/AMIS_23490 [ngcF] + AMIS_16960 [ngcE]/AMIS_23500 [ngcE] (relation type not given).
Cellobiose is linked to the complex of AMIS_3980 [msmX]/AMIS_77290 [msmX] + AMIS_71260 [cebG] + AMIS_71270 [cebF] + AMIS_71280 [cebE] (relation type not given).
alpha-1,5-L-Arabinobiose/alpha-1,5-L-Arabinotriose/alpha-1,5-L-Arabinotetraose is linked to AMIS_3980 [msmX]/AMIS_77290 [msmX] (relation type not given).
Chitobiose is linked to the complex of AMIS_16950 [dasC]/AMIS_62480 [dasC] + AMIS_16940 [dasB]/AMIS_62490 [dasB] + AMIS_16930 [dasA]/AMIS_62500 [dasA] + AMIS_3980 [msmX]/AMIS_77290 [msmX] (relation type not given).
Coelichelin/Fe-enterobactin is linked to the complex of AMIS_43310 [desE] group (AMIS_43310 [desE], AMIS_52910 [desE], AMIS_35500 [fagD], AMIS_52900 [fagD]) + AMIS_29230 [fepD] group (AMIS_29230 [fepD], AMIS_35490 [fepD], AMIS_43300 [fepD], AMIS_52890 [fepD], AMIS_52920 [fepD]) + AMIS_29250 [fepC] group (AMIS_29250 [fepC], AMIS_35470 [fepC], AMIS_43280 [fepC], AMIS_52870 [fepC], AMIS_52940 [fepC]) + AMIS_29240 [fepG] group (AMIS_29240 [fepG], AMIS_35480 [fepG], AMIS_43290 [fepG], AMIS_52880 [fepG], AMIS_52930 [fepG]) (relation type not given).
Fe(III)hydroxamate is linked to the complex of AMIS_44620 [fhuD] + AMIS_44630 [fhuB] + AMIS_44610 [fhuC] (relation type not given).
D-Glucose/D-Mannose is linked to the complex of AMIS_3980 [msmX]/AMIS_77290 [msmX] + AMIS_66240 [gtsA] (relation type not given).
Adenosine/Inosine/Uridine is linked to the complex of AMIS_74860 [bmpA] + AMIS_74830 [nupC] + AMIS_74850 [nupA] + AMIS_74840 [nupB] (relation type not given).
Zinc cation is linked to the complex of AMIS_12050 [znuC] + AMIS_12040 [znuB] + AMIS_12060 [znuA] (relation type not given).
D-Xylose is linked to the complex of AMIS_6810 [xylG] + AMIS_6820 [xylH] + AMIS_51110 [xylF]/AMIS_6800 [xylF] (relation type not given).
AI-2/D-Ribose/D-Xylose is linked to the complex of AMIS_12310 [rbsA] + AMIS_12320 [rbsC] + AMIS_12330 [rbsB] (relation type not given).
D-Galactofuranose is linked to the complex of AMIS_55690 [ytfQ] + AMIS_55680 [ytfR] + AMIS_55660 [ytfT]/AMIS_55670 [ytfT] (relation type not given).
Cobalt ion is linked to the complex of AMIS_37360 [cbiQ] + cbiM + AMIS_37350 [cbiO] + AMIS_37370 [cbiN] (relation type not given).
Nickel is linked to the complex of AMIS_37360 [cbiQ] + cbiM + AMIS_37350 [cbiO] (relation type not given).
Biotin is linked to AMIS_79050 [bioY] (relation type not given).
D-Fructose is linked to the complex of AMIS_4690 [frcA] + AMIS_4680 [frcC] + AMIS_4670 [frcB] (relation type not given).
D-Rhamnose is linked to the complex of AMIS_37500 [rhaT] + AMIS_37480 [rhaQ] + AMIS_37490 [rhaP] + AMIS_37510 [rhaS] (relation type not given).
Biotin is linked to the complex of AMIS_11960 [ecfT]/AMIS_24500 [ecfT] + AMIS_79050 [bioY] (relation type not given).

[Genes]
AMIS_44880: putative ABC transporter substrate-binding protein [K15551]
AMIS_44890: putative ABC transporter permease protein [K15552]
AMIS_44870: putative ABC transporter ATP-binding protein [K10831; EC 7.6.2.7]
AMIS_39650: hypothetical protein [K15553]
AMIS_73410: putative ABC transporter substrate-binding protein [K15553]
AMIS_39640: putative ABC transporter permease protein [K15554]
AMIS_73430: putative ABC transporter permease protein [K15554]
AMIS_39630: putative ABC transporter ATP-binding protein [K15555; EC 7.6.2.14]
AMIS_73420: putative ABC transporter ATP-binding protein [K15555; EC 7.6.2.14]
AMIS_24890: putative ABC transporter substrate-binding protein [K02020]
AMIS_24880: putative ABC transporter permease protein [K02018]
AMIS_24870: putative ABC transporter ATP-binding protein [K02017; EC 7.3.2.5]
AMIS_24380: putative ABC transporter substrate-binding protein [K11069]
AMIS_37620: putative ABC transporter substrate-binding protein [K11069]
AMIS_37640: putative ABC transporter permease protein [K11070]
AMIS_37630: putative ABC transporter permease protein [K11071]
AMIS_37610: putative ABC transporter ATP-binding protein [K11072; EC 7.6.2.11]
AMIS_59620: putative ABC transporter substrate-binding protein [K11081]
AMIS_59650: putative ABC transporter permease protein [K11082]
AMIS_59640: putative ABC transporter permease protein [K11083]
AMIS_59630: putative ABC transporter ATP-binding protein [K11084]
AMIS_51480: putative ABC transporter substrate-binding protein [K05845]
AMIS_51490: putative ABC transporter permease protein [K05846]
AMIS_51500: putative ABC transporter permease protein [K05846]
AMIS_51510: putative ABC transporter ATP-binding protein [K05847; EC 7.6.2.9]
AMIS_3980: putative ABC transporter ATP-binding protein [K10112; EC 7.5.2.-]
AMIS_77290: putative ABC transporter ATP-binding protein [K10112; EC 7.5.2.-]
AMIS_61460: putative ABC transporter substrate-binding protein [K15770]
AMIS_61450: putative ABC transporter permease protein [K15771]
AMIS_61440: putative ABC transporter permease protein [K15772]
AMIS_26340: putative ABC transporter substrate-binding protein [K10117]
AMIS_32490: putative ABC transporter substrate-binding protein [K10117]
AMIS_37270: putative ABC transporter substrate-binding protein [K10117]
AMIS_37750: putative ABC transporter substrate-binding protein [K10117]
AMIS_47140: putative ABC transporter substrate-binding protein [K10117]
AMIS_59990: putative ABC transporter substrate-binding protein [K10117]
AMIS_8240: putative ABC transporter substrate-binding protein [K10117]
AMIS_26310: putative ABC transporter permease protein [K10118]
AMIS_32480: putative ABC transporter permease protein [K10118]
AMIS_37280: putative ABC transporter permease protein [K10118]
AMIS_37760: putative ABC transporter permease protein [K10118]
AMIS_47130: putative ABC transporter permease protein [K10118]
AMIS_59980: putative ABC transporter permease protein [K10118]
AMIS_8250: putative ABC transporter permease protein [K10118]
AMIS_26320: putative ABC transporter permease protein [K10119]
AMIS_32470: putative ABC transporter permease protein [K10119]
AMIS_37290: putative ABC transporter permease protein [K10119]
AMIS_37770: putative ABC transporter permease protein [K10119]
AMIS_47120: putative ABC transporter permease protein [K10119]
AMIS_59970: putative ABC transporter permease protein [K10119]
AMIS_8260: putative ABC transporter permease protein [K10119]
AMIS_51260: putative ABC transporter substrate-binding protein [K10232]
AMIS_51270: putative ABC transporter permease protein [K10233]
AMIS_51280: putative ABC transporter permease protein [K10234]
AMIS_10000: putative ABC transporter substrate-binding protein [K17318]
AMIS_29760: putative ABC transporter substrate-binding protein [K17318]
AMIS_10010: putative ABC transporter permease protein [K17319]
AMIS_29740: putative ABC transporter permease protein [K17319]
AMIS_10020: putative ABC transporter permease protein [K17320]
AMIS_29750: putative ABC transporter permease protein [K17320]
AMIS_16960: putative ABC transporter substrate-binding protein [K10200]
AMIS_23500: putative ABC transporter substrate-binding protein [K10200]
AMIS_16970: putative ABC transporter permease protein [K10201]
AMIS_23490: putative ABC transporter permease protein [K10201]
AMIS_16980: putative ABC transporter permease protein [K10202]
AMIS_23480: putative ABC transporter permease protein [K10202]
AMIS_71280: putative cellobiose ABC transporter solute-binding protein [K10240]
AMIS_71270: putative cellobiose ABC transporter permease protein [K10241]
AMIS_71260: putative cellobiose ABC transporter permease protein [K10242]
AMIS_16930: putative ABC transporter substrate-binding protein [K17329]
AMIS_62500: putative sugar ABC transporter substrate-binding protein [K17329]
AMIS_16940: putative ABC transporter permease protein [K17330]
AMIS_62490: putative sugar ABC transporter permease protein [K17330]
AMIS_16950: putative ABC transporter permease protein [K17331]
AMIS_62480: putative sugar ABC transporter permease protein [K17331]
AMIS_49410: putative ABC transporter substrate-binding protein [K10546]
AMIS_52220: putative ABC transporter substrate-binding protein [K10546]
AMIS_59510: hypothetical protein [K10546]
AMIS_49390: putative ABC transporter permease protein [K10547]
AMIS_52200: putative ABC transporter permease protein [K10547]
AMIS_49400: putative ABC transporter ATP-binding protein [K10548; EC 7.5.2.-]
AMIS_52210: putative ABC transporter ATP-binding protein [K10548; EC 7.5.2.-]
AMIS_74860: putative membrane lipoprotein [K07335]
AMIS_74840: putative sugar ABC transporter permease protein [K23535]
AMIS_74830: putative sugar ABC transporter permease protein [K23536]
AMIS_74850: putative sugar ABC transporter ATP-binding protein [K23537]
AMIS_66240: putative ABC transporter substrate-binding protein [K17315]
AMIS_12330: putative ABC transporter substrate-binding protein [K10439]
AMIS_12320: putative ABC transporter permease protein [K10440]
AMIS_12310: putative ABC transporter ATP-binding protein [K10441; EC 7.5.2.7]
AMIS_55690: putative ABC transporter substrate-binding protein [K23508]
AMIS_55660: putative ABC transporter permease protein [K23509]
AMIS_55670: putative ABC transporter permease protein [K23509]
AMIS_55680: putative ABC transporter ATP-binding protein [K10820; EC 7.5.2.9]
AMIS_51110: putative ABC transporter substrate-binding protein [K10543]
AMIS_6800: putative ABC transporter substrate-binding protein [K10543]
AMIS_6820: putative ABC transporter permease protein [K10544]
AMIS_6810: putative ABC transporter ATP-binding protein [K10545; EC 7.5.2.10]
AMIS_4670: putative ABC transporter substrate-binding protein [K10552]
AMIS_4680: putative ABC transporter permease protein [K10553]
AMIS_4690: putative ABC transporter ATP-binding protein [K10554]
AMIS_37510: putative ABC transporter substrate-binding protein [K10559]
AMIS_37490: putative ABC transporter permease protein [K10560]
AMIS_37480: putative ABC transporter permease protein [K10561]
AMIS_37500: putative ABC transporter ATP-binding protein [K10562; EC 7.5.2.-]
AMIS_55730: putative phosphate ABC transporter substrate-binding protein [K02040]
AMIS_76910: putative phosphate ABC transporter substrate-binding protein [K02040]
AMIS_76900: putative phosphate ABC transporter permease protein [K02037]
AMIS_76890: putative phosphate ABC transporter permease protein [K02038]
AMIS_76880: putative phosphate ABC transporter ATP-binding protein [K02036; EC 7.3.2.1]
AMIS_69060: putative glutamate ABC transporter substrate-binding protein [K10005]
AMIS_69070: putative glutamate ABC transporter permease protein [K10006]
AMIS_69080: putative glutamate ABC transporter permease protein [K10007]
AMIS_69050: putative glutamate ABC transporter ATP-binding protein [K10008; EC 7.4.2.1]
AMIS_15810: putative extracellular ligand-binding protein [K01999]
AMIS_56880: putative ABC transporter substrate-binding protein [K01999]
AMIS_59680: putative ABC transporter substrate-binding protein [K01999]
AMIS_63250: putative branched-chain amino acid ABC transporter substrate-binding protein [K01999]
AMIS_73820: putative ABC transporter substrate-binding protein [K01999]
AMIS_15770: putative branched-chain amino acid transporter permease protein [K01997]
AMIS_56850: putative ABC transporter permease protein [K01997]
AMIS_63260: putative branched-chain amino acid ABC transporter permease protein [K01997]
AMIS_73800: putative branched-chain amino acid ABC transporter permease protein [K01997]
AMIS_15780: putative branched-chain amino acid transport protein [K01998]
AMIS_56840: putative ABC transporter permease protein [K01998]
AMIS_63270: putative branched-chain amino acid ABC transporter permease protein [K01998]
AMIS_73810: putative branched-chain amino acid ABC transporter permease protein [K01998]
AMIS_15790: putative ABC transporter ATP-binding protein [K01995]
AMIS_56870: putative ABC transporter ATP-binding protein [K01995]
AMIS_59700: putative ABC transporter ATP-binding protein [K01995]
AMIS_63280: putative ABC transporter ATP-binding protein [K01995]
AMIS_73780: putative ABC transporter ATP-binding protein [K01995]
AMIS_15800: putative ABC transporter ATP-binding protein [K01996]
AMIS_56860: putative ABC transporter ATP-binding protein [K01996]
AMIS_57350: putative ABC transporter ATP-binding protein [K01996]
AMIS_59710: putative ABC transporter ATP-binding protein [K01996]
AMIS_63290: putative ABC transporter ATP-binding protein [K01996]
AMIS_73790: putative ABC transporter ATP-binding protein [K01996]
AMIS_55230: putative ABC transporter substrate-binding protein [K02073]
AMIS_55240: putative ABC transporter permease protein [K02072]
AMIS_55250: putative ABC transporter ATP-binding protein [K02071]
AMIS_7050: putative ABC transporter substrate-binding protein [K15580]
AMIS_7060: putative ABC transporter permease protein [K15581]
AMIS_7070: putative ABC transporter permease protein [K15582]
AMIS_7080: putative ABC transporter ATP-binding protein [K15583]
AMIS_7090: putative ABC transporter ATP-binding protein [K10823]
AMIS_43310: putative ABC transporter substrate-binding protein [K25287]
AMIS_52910: putative iron(III)/siderophore ABC transporter substrate-binding protein [K25287]
AMIS_35500: putative ABC transporter substrate-binding protein [K25286]
AMIS_52900: putative iron(III)/siderophore ABC transporter substrate-binding protein [K25286]
AMIS_29230: putative FecCD-family membrane transport protein [K23186]
AMIS_35490: putative FecCD-family membrane transport protein [K23186]
AMIS_43300: putative FecCD-family membrane transport protein [K23186]
AMIS_52890: putative FecCD-family membrane transport protein [K23186]
AMIS_52920: putative FecCD-family membrane transport protein [K23186]
AMIS_29240: putative FecCD-family membrane transport protein [K23187]
AMIS_35480: putative FecCD-family membrane transport protein [K23187]
AMIS_43290: putative FecCD-family membrane transport protein [K23187]
AMIS_52880: putative FecCD-family membrane transport protein [K23187]
AMIS_52930: putative FecCD-family membrane transport protein [K23187]
AMIS_29250: putative ABC transporter ATP-binding protein [K23188; EC 7.2.2.17, 7.2.2.-]
AMIS_35470: putative ABC transporter ATP-binding protein [K23188; EC 7.2.2.17, 7.2.2.-]
AMIS_43280: putative ABC transporter ATP-binding protein [K23188; EC 7.2.2.17, 7.2.2.-]
AMIS_52870: putative ABC transporter ATP-binding protein [K23188; EC 7.2.2.17, 7.2.2.-]
AMIS_52940: putative ABC transporter ATP-binding protein [K23188; EC 7.2.2.17, 7.2.2.-]
AMIS_44620: putative ABC transporter substrate-binding protein [K23227]
AMIS_44630: putative FecCD-family membrane transport protein [K23228]
AMIS_44610: putative ABC transporter ATP-binding protein [K10829; EC 7.2.2.16]
AMIS_12060: putative ABC transporter substrate-binding protein [K09815]
AMIS_12040: putative ABC transporter permease protein [K09816]
AMIS_12050: putative ABC transporter ATP-binding protein [K09817; EC 7.2.2.20]
AMIS_37370: hypothetical protein [K02009]
cbiM (AMIS_37380): putative cobalt ABC transporter permease protein CbiM [K02007]
AMIS_37360: putative cobalt ABC transporter permease protein [K02008]
AMIS_37350: putative cobalt ABC transporter ATP-binding protein [K02006]
AMIS_79050: hypothetical protein [K03523]
AMIS_11960: putative cobalt transport protein [K16785]
AMIS_24500: putative cobalt transport protein [K16785]
AMIS_4050: putative ABC transporter permease protein [K09692]
AMIS_4040: putative ABC transporter ATP-binding protein [K09693; EC 7.5.2.4]
AMIS_12270: putative ABC transporter permease protein [K09694]
AMIS_12280: putative ABC transporter permease protein [K09694]
AMIS_12260: putative ABC transporter ATP-binding protein [K09695]
AMIS_28500: putative permease [K09813]
AMIS_28510: putative ABC transporter ATP-binding protein [K09814; EC 7.6.2.-]
AMIS_58550: putative ABC transporter permease protein [K18233]
AMIS_58540: putative ABC transporter ATP-binding protein [K18232]
ftsX (AMIS_8870): putative cell division protein FtsX [K09811]
ftsE (AMIS_8860): putative cell division ATP-binding protein FtsE [K09812]
AMIS_66140: putative ABC transporter ATPase and permease protein [K18887]
AMIS_66150: putative ABC transporter ATPase and permease protein [K18888]
AMIS_49490: putative ABC transporter ATPase and permease protein [K16012]
AMIS_49480: putative ABC transporter ATPase and permease protein [K16013]
AMIS_50060: putative ABC transporter ATPase and permease protein [K16014]
